Carbohydrate-active enzymes of one genome, by CAZy family (locus or protein name [GenBank protein]).
Glycoside Hydrolases (GH) in 54 proteins; GlycosylTransferases (GT) in 46 proteins; Carbohydrate Esterases (CE) in 6 proteins; Carbohydrate-Binding Modules (CBM) in 7 proteins

GH1 (2): C9E44_05000 [QCN19524.1]; C9E44_06055 [QCN23724.1]
GH2 (2): C9E44_22260 (LacZ) [QCN22559.1]; C9E44_03980 [QCN19352.1]
GH3 (2): C9E44_09130 [QCN20275.1]; C9E44_16890 [QCN21620.1]
GH4 (3): C9E44_12210 [QCN20803.1]; C9E44_26360 [QCN23289.1]; C9E44_00320 [QCN18688.1]
GH8 (1): C9E44_01470 [QCN18896.1]
GH13 (5): C9E44_14875 (fragment) [QCN21267.1]; C9E44_01210 [QCN18851.1]; C9E44_11000 [QCN20588.1]; C9E44_25690 (TreC) [QCN23170.1]; C9E44_14880 (fragment) [QCN21268.1]
GH23 (4): C9E44_15840 [QCN21431.1]; C9E44_24930 [QCN23040.1]; C9E44_06895 [QCN19858.1]; C9E44_04630 [QCN19458.1]
GH23+CBM50+CBM50 (1): C9E44_23445 [QCN22770.1]
GH24 (10): C9E44_19885 [QCN22141.1]; C9E44_18430 [QCN21882.1]; C9E44_06495 (fragment) [QCN19789.1]; C9E44_16635 [QCN21574.1]; C9E44_09375 [QCN20316.1]; C9E44_13235 [QCN20985.1]; C9E44_23915 [QCN22854.1]; C9E44_10595 [QCN20517.1]; C9E44_13645 [QCN21049.1]; C9E44_15350 [QCN21353.1]
GH25 (1): C9E44_09675 [QCN20370.1]
GH31 (2): C9E44_00780 [QCN18770.1]; C9E44_27875 [QCN23558.1]
GH32 (1): C9E44_07900 [QCN20044.1]
GH37 (1): C9E44_01540 (TreF) [QCN18908.1]
GH63 (1): C9E44_03960 [QCN19348.1]
GH65 (1): C9E44_14840 [QCN21261.1]
GH73 (1): C9E44_17025 (FlgJ) [QCN21647.1]
GH77 (1): C9E44_02295 [QCN19051.1]
GH102 (1): C9E44_05555 [QCN19619.1]
GH103 (1): C9E44_06130 [QCN19725.1]
GH104 (2): C9E44_23010 [QCN22694.1]; C9E44_16195 [QCN21494.1]
GH127 (1): C9E44_01180 [QCN18845.1]
GH186 (2): C9E44_17190 (MdoG) [QCN23827.1]; C9E44_14505 (MdoD) [QCN21201.1]
GHnc (4): C9E44_00560 (EtgA) [QCN18731.1]; C9E44_01215 [QCN18852.1]; C9E44_05330 [QCN19580.1]; C9E44_16945 [QCN21631.1]
GT1 (1): C9E44_17425 [QCN21712.1]
GT2 (10): C9E44_00980 [QCN18808.1]; C9E44_08445 [QCN20147.1]; C9E44_09890 [QCN20409.1]; C9E44_09910 [QCN20413.1]; C9E44_09995 [QCN20430.1]; C9E44_17985 (PgaC) [QCN21801.1]; C9E44_17185 [QCN21677.1]; C9E44_01460 (BcsA) [QCN18894.1]; C9E44_09985 [QCN20428.1]; C9E44_01920 [QCN18978.1]
GT4 (6): C9E44_09935 (WcaI) [QCN20418.1]; C9E44_00915 [QCN18795.1]; C9E44_28750 [QCN23958.1]; C9E44_00940 [QCN18800.1]; C9E44_10010 [QCN20432.1]; C9E44_09965 (WcaL) [QCN20424.1]
GT5 (1): C9E44_02215 [QCN19035.1]
GT8 (2): C9E44_00935 [QCN18799.1]; C9E44_00925 [QCN18797.1]
GT9 (3): C9E44_00910 [QCN18794.1]; C9E44_00955 [QCN18803.1]; C9E44_00950 [QCN18802.1]
GT19 (1): C9E44_23595 [QCN22793.1]
GT20 (1): C9E44_11320 [QCN20640.1]
GT26 (1): C9E44_28325 [QCN23632.1]
GT28 (1): C9E44_24380 (MurG) [QCN22940.1]
GT30 (1): C9E44_00905 [QCN18793.1]
GT35 (2): C9E44_02220 [QCN19036.1]; C9E44_02290 [QCN19050.1]
GT44 (2): C9E44_04515 (fragment) [QCN19444.1]; C9E44_29145 (ToxB) [QCN24017.1]
GT51 (4): C9E44_07105 [QCN19900.1]; C9E44_02415 [QCN19073.1]; C9E44_03285 [QCN19228.1]; C9E44_23765 (MrcB) [QCN22826.1]
GT56 (1): C9E44_28335 [QCN23634.1]
GT83 (1): C9E44_08430 [QCN20144.1]
GT119 (2): C9E44_20750 [QCN22283.1]; C9E44_24385 [QCN22941.1]
GT120 (1): C9E44_28330 [QCN23633.1]
GT121 (1): C9E44_00945 [QCN18801.1]
GTnc (4): C9E44_09900 (WcaC) [QCN20411.1]; C9E44_21165 (NfrB) [QCN22360.1]; C9E44_19755 (NleB) [QCN22120.1]; C9E44_04530 [QCN19446.1]
CE4+GH153 (1): C9E44_17980 [QCN21800.1]
CE8 (1): C9E44_20005 [QCN22158.1]
CE9 (2): C9E44_03665 (NagA) [QCN19297.1]; C9E44_20550 [QCN22255.1]
CE11 (1): C9E44_24350 (LpxC) [QCN22934.1]
CEnc (1): C9E44_25400 [QCN23124.1]
CBM34+GH13 (1): C9E44_21950 [QCN22503.1]
CBM48+GH13 (2): C9E44_02205 [QCN19033.1]; C9E44_02200 [QCN19032.1]
CBM50 (3): C9E44_11520 [QCN20677.1]; C9E44_06325 [QCN19759.1]; C9E44_05935 [QCN19692.1]

Together, these records describe Escherichia coli 115.